MapMan bin: Protein translocation > chloroplast > thylakoid membrane Sec1 translocation system > component SecY1
Species: Olea europaea
Database: MapMan bin assignment (PLAZA 5.0)
Identifier: 23.1.5.2
Parent bin: Protein translocation > chloroplast > thylakoid membrane Sec1 translocation system

Genes assigned to this bin (1):
- Oeu052230.1
